gene23946-v1.0-hybrid targets
Fragaria vesca, PlantRegMap

Method: promoter scan with the factor's binding motif, no further support

Genes with the motif in their promoter (478):
gene24647-v1.0-hybrid, gene16977-v1.0-hybrid, gene10934-v1.0-hybrid, gene02506-v1.0-hybrid, gene29360-v1.0-hybrid, gene09525-v1.0-hybrid, gene00462-v1.0-hybrid, gene02128-v1.0-hybrid, gene09214-v1.0-hybrid, gene21160-v1.0-hybrid, gene02281-v1.0-hybrid, gene16768-v1.0-hybrid, gene11016-v1.0-hybrid, gene02194-v1.0-hybrid, gene20553-v1.0-hybrid, gene34164-v1.0-hybrid, gene04288-v1.0-hybrid, gene11816-v1.0-hybrid, gene31375-v1.0-hybrid, gene27170-v1.0-hybrid, gene13486-v1.0-hybrid, gene14148-v1.0-hybrid, gene14664-v1.0-hybrid, gene03761-v1.0-hybrid, gene13154-v1.0-hybrid,
gene17409-v1.0-hybrid, gene34407-v1.0-hybrid, gene07070-v1.0-hybrid, gene31803-v1.0-hybrid, gene13694-v1.0-hybrid, gene15620-v1.0-hybrid, gene14729-v1.0-hybrid, gene22648-v1.0-hybrid, gene10062-v1.0-hybrid, gene13175-v1.0-hybrid, gene00468-v1.0-hybrid, gene14913-v1.0-hybrid, gene20593-v1.0-hybrid, gene05849-v1.0-hybrid, gene17906-v1.0-hybrid, gene13342-v1.0-hybrid, gene27628-v1.0-hybrid, gene04494-v1.0-hybrid, gene08988-v1.0-hybrid, gene03515-v1.0-hybrid, gene11141-v1.0-hybrid, gene13636-v1.0-hybrid, gene11729-v1.0-hybrid, gene25781-v1.0-hybrid, gene14104-v1.0-hybrid,
gene06317-v1.0-hybrid, gene27792-v1.0-hybrid, gene15483-v1.0-hybrid, gene25213-v1.0-hybrid, gene13065-v1.0-hybrid, gene28482-v1.0-hybrid, gene32502-v1.0-hybrid, gene16335-v1.0-hybrid, gene01492-v1.0-hybrid, gene04401-v1.0-hybrid, gene12626-v1.0-hybrid, gene22515-v1.0-hybrid, gene34189-v1.0-hybrid, gene19150-v1.0-hybrid, gene15266-v1.0-hybrid, gene10464-v1.0-hybrid, gene22717-v1.0-hybrid, gene18013-v1.0-hybrid, gene14207-v1.0-hybrid, gene31937-v1.0-hybrid, gene08795-v1.0-hybrid, gene17794-v1.0-hybrid, gene10301-v1.0-hybrid, gene03795-v1.0-hybrid, gene10529-v1.0-hybrid,
gene25138-v1.0-hybrid, gene28031-v1.0-hybrid, gene30740-v1.0-hybrid, gene34383-v1.0-hybrid, gene29263-v1.0-hybrid, gene26805-v1.0-hybrid, gene15084-v1.0-hybrid, gene13273-v1.0-hybrid, gene30933-v1.0-hybrid, gene30280-v1.0-hybrid, gene17783-v1.0-hybrid, gene24054-v1.0-hybrid, gene21090-v1.0-hybrid, gene29909-v1.0-hybrid, gene16020-v1.0-hybrid, gene00548-v1.0-hybrid, gene24976-v1.0-hybrid, gene16888-v1.0-hybrid, gene29769-v1.0-hybrid, gene27741-v1.0-hybrid, gene08113-v1.0-hybrid, gene08873-v1.0-hybrid, gene05070-v1.0-hybrid, gene29743-v1.0-hybrid, gene08730-v1.0-hybrid,
gene34028-v1.0-hybrid, gene11980-v1.0-hybrid, gene29971-v1.0-hybrid, gene06713-v1.0-hybrid, gene16424-v1.0-hybrid, gene13318-v1.0-hybrid, gene03862-v1.0-hybrid, gene26219-v1.0-hybrid, gene30526-v1.0-hybrid, gene23127-v1.0-hybrid, gene15309-v1.0-hybrid, gene28104-v1.0-hybrid, gene25108-v1.0-hybrid, gene24736-v1.0-hybrid, gene13490-v1.0-hybrid, gene02431-v1.0-hybrid, gene00411-v1.0-hybrid, gene00691-v1.0-hybrid, gene17722-v1.0-hybrid, gene20569-v1.0-hybrid, gene31336-v1.0-hybrid, gene13266-v1.0-hybrid, gene13688-v1.0-hybrid, gene08738-v1.0-hybrid, gene03095-v1.0-hybrid,
gene32387-v1.0-hybrid, gene27450-v1.0-hybrid, gene21008-v1.0-hybrid, gene28105-v1.0-hybrid, gene08025-v1.0-hybrid, gene18248-v1.0-hybrid, gene28502-v1.0-hybrid, gene00945-v1.0-hybrid, gene32347-v1.0-hybrid, gene14540-v1.0-hybrid, gene03732-v1.0-hybrid, gene15342-v1.0-hybrid, gene31379-v1.0-hybrid, gene20439-v1.0-hybrid, gene26939-v1.0-hybrid, gene18526-v1.0-hybrid, gene12754-v1.0-hybrid, gene14622-v1.0-hybrid, gene29802-v1.0-hybrid, gene00447-v1.0-hybrid, gene18988-v1.0-hybrid, gene31703-v1.0-hybrid, gene19622-v1.0-hybrid, gene08430-v1.0-hybrid, gene06335-v1.0-hybrid,
gene05401-v1.0-hybrid, gene15914-v1.0-hybrid, gene15853-v1.0-hybrid, gene32354-v1.0-hybrid, gene19927-v1.0-hybrid, gene29453-v1.0-hybrid, gene20364-v1.0-hybrid, gene06386-v1.0-hybrid, gene23335-v1.0-hybrid, gene22680-v1.0-hybrid, gene15619-v1.0-hybrid, gene04208-v1.0-hybrid, gene29708-v1.0-hybrid, gene25728-v1.0-hybrid, gene24656-v1.0-hybrid, gene34027-v1.0-hybrid, gene00885-v1.0-hybrid, gene20087-v1.0-hybrid, gene14011-v1.0-hybrid, gene33840-v1.0-hybrid, gene17782-v1.0-hybrid, gene01896-v1.0-hybrid, gene23171-v1.0-hybrid, gene08691-v1.0-hybrid, gene16527-v1.0-hybrid,
gene11164-v1.0-hybrid, gene29262-v1.0-hybrid, gene17026-v1.0-hybrid, gene17568-v1.0-hybrid, gene28872-v1.0-hybrid, gene09215-v1.0-hybrid, gene04307-v1.0-hybrid, gene27354-v1.0-hybrid, gene18842-v1.0-hybrid, gene25856-v1.0-hybrid, gene12550-v1.0-hybrid, gene16211-v1.0-hybrid, gene10651-v1.0-hybrid, gene28532-v1.0-hybrid, gene28183-v1.0-hybrid, gene09527-v1.0-hybrid, gene14021-v1.0-hybrid, gene31528-v1.0-hybrid, gene29622-v1.0-hybrid, gene01833-v1.0-hybrid, gene21538-v1.0-hybrid, gene20791-v1.0-hybrid, gene02576-v1.0-hybrid, gene04824-v1.0-hybrid, gene19620-v1.0-hybrid,
gene19125-v1.0-hybrid, gene12671-v1.0-hybrid, gene23958-v1.0-hybrid, gene05046-v1.0-hybrid, gene23172-v1.0-hybrid, gene21539-v1.0-hybrid, gene01201-v1.0-hybrid, gene22299-v1.0-hybrid, gene17619-v1.0-hybrid, gene06844-v1.0-hybrid, gene01705-v1.0-hybrid, gene20806-v1.0-hybrid, gene11108-v1.0-hybrid, gene05087-v1.0-hybrid, gene26547-v1.0-hybrid, gene11151-v1.0-hybrid, gene16467-v1.0-hybrid, gene16186-v1.0-hybrid, gene29126-v1.0-hybrid, gene24279-v1.0-hybrid, gene07837-v1.0-hybrid, gene02613-v1.0-hybrid, gene24030-v1.0-hybrid, gene30455-v1.0-hybrid, gene26316-v1.0-hybrid,
gene04795-v1.0-hybrid, gene01022-v1.0-hybrid, gene01740-v1.0-hybrid, gene25474-v1.0-hybrid, gene20283-v1.0-hybrid, gene31055-v1.0-hybrid, gene31639-v1.0-hybrid, gene13912-v1.0-hybrid, gene24899-v1.0-hybrid, gene01636-v1.0-hybrid, gene29111-v1.0-hybrid, gene29647-v1.0-hybrid, gene27006-v1.0-hybrid, gene12324-v1.0-hybrid, gene35150-v1.0-hybrid, gene16121-v1.0-hybrid, gene18467-v1.0-hybrid, gene04500-v1.0-hybrid, gene20709-v1.0-hybrid, gene28235-v1.0-hybrid, gene28542-v1.0-hybrid, gene05598-v1.0-hybrid, gene12024-v1.0-hybrid, gene05169-v1.0-hybrid, gene07597-v1.0-hybrid,
gene26548-v1.0-hybrid, gene20027-v1.0-hybrid, gene03475-v1.0-hybrid, gene03365-v1.0-hybrid, gene13090-v1.0-hybrid, gene03470-v1.0-hybrid, gene11913-v1.0-hybrid, gene30803-v1.0-hybrid, gene16747-v1.0-hybrid, gene24578-v1.0-hybrid, gene13645-v1.0-hybrid, gene20438-v1.0-hybrid, gene30467-v1.0-hybrid, gene21486-v1.0-hybrid, gene15385-v1.0-hybrid, gene21199-v1.0-hybrid, gene03651-v1.0-hybrid, gene10654-v1.0-hybrid, gene03435-v1.0-hybrid, gene17298-v1.0-hybrid, gene09326-v1.0-hybrid, gene15701-v1.0-hybrid, gene32616-v1.0-hybrid, gene24238-v1.0-hybrid, gene05440-v1.0-hybrid,
gene10300-v1.0-hybrid, gene29584-v1.0-hybrid, gene25855-v1.0-hybrid, gene27236-v1.0-hybrid, gene01873-v1.0-hybrid, gene22388-v1.0-hybrid, gene08494-v1.0-hybrid, gene06633-v1.0-hybrid, gene23839-v1.0-hybrid, gene29979-v1.0-hybrid, gene31665-v1.0-hybrid, gene10527-v1.0-hybrid, gene08682-v1.0-hybrid, gene11940-v1.0-hybrid, gene23872-v1.0-hybrid, gene12325-v1.0-hybrid, gene29452-v1.0-hybrid, gene27997-v1.0-hybrid, gene24814-v1.0-hybrid, gene13267-v1.0-hybrid, gene23626-v1.0-hybrid, gene26322-v1.0-hybrid, gene26962-v1.0-hybrid, gene21161-v1.0-hybrid, gene30357-v1.0-hybrid,
gene10641-v1.0-hybrid, gene31410-v1.0-hybrid, gene28115-v1.0-hybrid, gene22300-v1.0-hybrid, gene21776-v1.0-hybrid, gene19630-v1.0-hybrid, gene01116-v1.0-hybrid, gene19801-v1.0-hybrid, gene19895-v1.0-hybrid, gene06815-v1.0-hybrid, gene13048-v1.0-hybrid, gene31339-v1.0-hybrid, gene14208-v1.0-hybrid, gene30425-v1.0-hybrid, gene08231-v1.0-hybrid, gene07936-v1.0-hybrid, gene18142-v1.0-hybrid, gene01558-v1.0-hybrid, gene13697-v1.0-hybrid, gene31184-v1.0-hybrid, gene11508-v1.0-hybrid, gene07559-v1.0-hybrid, gene01004-v1.0-hybrid, gene16625-v1.0-hybrid, gene04912-v1.0-hybrid,
gene20859-v1.0-hybrid, gene34738-v1.0-hybrid, gene13747-v1.0-hybrid, gene32294-v1.0-hybrid, gene20328-v1.0-hybrid, gene22706-v1.0-hybrid, gene01177-v1.0-hybrid, gene32577-v1.0-hybrid, gene03438-v1.0-hybrid, gene26139-v1.0-hybrid, gene16784-v1.0-hybrid, gene05128-v1.0-hybrid, gene00530-v1.0-hybrid, gene15098-v1.0-hybrid, gene05716-v1.0-hybrid, gene04211-v1.0-hybrid, gene30356-v1.0-hybrid, gene07987-v1.0-hybrid, gene08385-v1.0-hybrid, gene27536-v1.0-hybrid, gene21019-v1.0-hybrid, gene10174-v1.0-hybrid, gene20121-v1.0-hybrid, gene10678-v1.0-hybrid, gene26948-v1.0-hybrid,
gene28342-v1.0-hybrid, gene17636-v1.0-hybrid, gene23613-v1.0-hybrid, gene11238-v1.0-hybrid, gene25106-v1.0-hybrid, gene08515-v1.0-hybrid, gene32040-v1.0-hybrid, gene15789-v1.0-hybrid, gene10216-v1.0-hybrid, gene02579-v1.0-hybrid, gene31804-v1.0-hybrid, gene21206-v1.0-hybrid, gene07711-v1.0-hybrid, gene05183-v1.0-hybrid, gene01637-v1.0-hybrid, gene01296-v1.0-hybrid, gene31070-v1.0-hybrid, gene34368-v1.0-hybrid, gene12736-v1.0-hybrid, gene16668-v1.0-hybrid, gene23997-v1.0-hybrid, gene01180-v1.0-hybrid, gene03762-v1.0-hybrid, gene09113-v1.0-hybrid, gene33950-v1.0-hybrid,
gene32553-v1.0-hybrid, gene00886-v1.0-hybrid, gene26044-v1.0-hybrid, gene26901-v1.0-hybrid, gene28499-v1.0-hybrid, gene03439-v1.0-hybrid, gene15558-v1.0-hybrid, gene27310-v1.0-hybrid, gene24367-v1.0-hybrid, gene21457-v1.0-hybrid, gene30306-v1.0-hybrid, gene00186-v1.0-hybrid, gene30940-v1.0-hybrid, gene12774-v1.0-hybrid, gene14882-v1.0-hybrid, gene25770-v1.0-hybrid, gene09480-v1.0-hybrid, gene13717-v1.0-hybrid, gene18751-v1.0-hybrid, gene24313-v1.0-hybrid, gene08501-v1.0-hybrid, gene32041-v1.0-hybrid, gene22361-v1.0-hybrid, gene08260-v1.0-hybrid, gene14931-v1.0-hybrid,
gene32513-v1.0-hybrid, gene08429-v1.0-hybrid, gene13501-v1.0-hybrid, gene05037-v1.0-hybrid, gene16306-v1.0-hybrid, gene05400-v1.0-hybrid, gene03093-v1.0-hybrid, gene22065-v1.0-hybrid, gene05851-v1.0-hybrid, gene10925-v1.0-hybrid, gene04212-v1.0-hybrid, gene21150-v1.0-hybrid, gene18113-v1.0-hybrid, gene26485-v1.0-hybrid, gene04801-v1.0-hybrid, gene09167-v1.0-hybrid, gene20136-v1.0-hybrid, gene13287-v1.0-hybrid, gene22840-v1.0-hybrid, gene01401-v1.0-hybrid, gene04899-v1.0-hybrid, gene12318-v1.0-hybrid, gene17237-v1.0-hybrid, gene18833-v1.0-hybrid, gene10569-v1.0-hybrid,
gene31215-v1.0-hybrid, gene26707-v1.0-hybrid, gene29691-v1.0-hybrid, gene14957-v1.0-hybrid, gene17232-v1.0-hybrid, gene24900-v1.0-hybrid, gene20223-v1.0-hybrid, gene29707-v1.0-hybrid, gene25696-v1.0-hybrid, gene07423-v1.0-hybrid, gene12997-v1.0-hybrid, gene19654-v1.0-hybrid, gene09213-v1.0-hybrid, gene02692-v1.0-hybrid, gene12200-v1.0-hybrid, gene16336-v1.0-hybrid, gene05216-v1.0-hybrid, gene23215-v1.0-hybrid, gene28032-v1.0-hybrid, gene01134-v1.0-hybrid, gene20987-v1.0-hybrid, gene09876-v1.0-hybrid, gene28007-v1.0-hybrid, gene20474-v1.0-hybrid, gene14294-v1.0-hybrid,
gene12819-v1.0-hybrid, gene31535-v1.0-hybrid, gene15817-v1.0-hybrid, gene01402-v1.0-hybrid, gene20327-v1.0-hybrid, gene31797-v1.0-hybrid, gene15517-v1.0-hybrid, gene25597-v1.0-hybrid, gene01976-v1.0-hybrid, gene17426-v1.0-hybrid, gene25739-v1.0-hybrid, gene18864-v1.0-hybrid, gene15557-v1.0-hybrid, gene18014-v1.0-hybrid, gene21880-v1.0-hybrid, gene01021-v1.0-hybrid, gene25088-v1.0-hybrid, gene17745-v1.0-hybrid, gene25047-v1.0-hybrid, gene32449-v1.0-hybrid, gene30834-v1.0-hybrid, gene24592-v1.0-hybrid, gene11420-v1.0-hybrid, gene20415-v1.0-hybrid, gene29896-v1.0-hybrid,
gene13246-v1.0-hybrid, gene21117-v1.0-hybrid, gene13940-v1.0-hybrid
